Organism: Rhizobium chutanense. Proteins placed by automatic annotation (unreviewed entries).

Member: 4-hydroxybenzoate polyprenyltransferase (EC 2.5.1.39). Genes: ubiA (CO666_27825, A0A2A6J4Z5), ubiA (CO666_23160, A0A2A6J7G3)
  all-trans-octaprenyl diphosphate + 4-hydroxybenzoate = 4-hydroxy-3-(all-trans-octaprenyl)benzoate + diphosphate [RHEA:27782]
Member: 2-methoxy-6-polyprenyl-1,4-benzoquinol methylase (EC 2.1.1.201); demethylmenaquinone methyltransferase (EC 2.1.1.163). Genes: ubiE (CO666_13170, A0A2A6JCS5)
  a 2-methoxy-6-(all-trans-polyprenyl)benzene-1,4-diol + S-adenosyl-L-methionine = a 5-methoxy-2-methyl-3-(all-trans-polyprenyl)benzene-1,4-diol + S-adenosyl-L-homocysteine + H(+) [RHEA:28286]
  a 2-demethylmenaquinol + S-adenosyl-L-methionine = a menaquinol + S-adenosyl-L-homocysteine + H(+) [RHEA:42640]
Member: 3-demethylubiquinol 3-O-methyltransferase (EC 2.1.1.64); 2-polyprenyl-6-hydroxyphenol methylase (EC 2.1.1.222). Genes: ubiG (CO666_00040, A0A2A6JIC5)
  a 3-demethylubiquinol + S-adenosyl-L-methionine = a ubiquinol + S-adenosyl-L-homocysteine + H(+) [RHEA:44380]
  a 3-(all-trans-polyprenyl)benzene-1,2-diol + S-adenosyl-L-methionine = a 2-methoxy-6-(all-trans-polyprenyl)phenol + S-adenosyl-L-homocysteine + H(+) [RHEA:31411]
Other members. Genes: CO666_31570 (A0A2A6J232), ubiB (CO666_13160, A0A2A6JD51), CO666_01280 (A0A2A6JJN1)

Pathway: ubiquinone biosynthesis (cofactor biosynthesis) in Rhizobium chutanense.
